AMP biosynthesis via de novo pathway in Actinomyces glycerinitolerans

Class: Purine metabolism. Proteins placed by automatic annotation (unreviewed entries).

Sub-pathway: AMP from IMP
Step 1 of 2: adenylosuccinate synthase (EC 6.3.4.4). Genes: purA (ACGLYG10_2031, A0A1M4S0N3)
  IMP + L-aspartate + GTP = N(6)-(1,2-dicarboxyethyl)-AMP + GDP + phosphate + 2 H(+) [RHEA:15753]
Step 2 of 2: adenylosuccinate lyase (EC 4.3.2.2). Genes: ACGLYG10_2999 (A0A1M4S3G3)
  (2S)-2-[5-amino-1-(5-phospho-beta-D-ribosyl)imidazole-4-carboxamido]succinate = 5-amino-1-(5-phospho-beta-D-ribosyl)imidazole-4-carboxamide + fumarate [RHEA:23920]
  N(6)-(1,2-dicarboxyethyl)-AMP = fumarate + AMP [RHEA:16853]
